Fructose and mannose metabolism - Franconibacter pulveris
KEGG pathway fpul00051
Organism: Franconibacter pulveris (Prokaryotes > Bacteria > Enterobacteria > Franconibacter)
Derived from the reference map by orthology, which does not show that the pathway is active here.
Class: Metabolism > Carbohydrate metabolism

[GDP-Man biosynthesis, Fru-6P => GDP-Man (module M01000, complete in this genome)]
1. D-Fructose 6-phosphate <=> D-Mannose 6-phosphate. D-Mannose 6-phosphate <=> D-Fructose 6-phosphate (R00772, EC 5.3.1.8). Catalysed by mannose-6-phosphate isomerase: ACBV55_00155, manA (ACBV55_12540).
2. D-Mannose 6-phosphate <=> D-Mannose 1-phosphate (R01818, EC 5.4.2.8). Catalysed by phosphomannomutase: ACBV55_15030, cpsG (ACBV55_15130).
3. D-Mannose 1-phosphate => GDP-mannose. GTP + D-Mannose 1-phosphate <=> Diphosphate + GDP-mannose (R00885, EC 2.7.7.13). Catalysed by mannose-1-phosphate guanylyltransferase: ACBV55_15040, cpsB (ACBV55_15135).

[GDP-L-Fuc biosynthesis, GDP-Man => GDP-L-Fuc (module M01016, complete in this genome)]
1. GDP-mannose => GDP-4-dehydro-6-deoxy-D-mannose. GDP-mannose <=> GDP-4-dehydro-6-deoxy-D-mannose + H2O (R00888, EC 4.2.1.47). Catalysed by GDPmannose 4,6-dehydratase: gmd (ACBV55_15055), gmd (ACBV55_15155).
2. GDP-4-dehydro-6-deoxy-D-mannose => GDP-L-fucose. GDP-L-fucose + NADP+ <=> GDP-4-dehydro-6-deoxy-D-mannose + NADPH + H+ (R05692, EC 1.1.1.271). Catalysed by GDP-L-fucose synthase: ACBV55_15050, ACBV55_15150.

[Further reactions]
- D-Fructose => D-Fructose 6-phosphate. ATP + D-Fructose <=> ADP + D-Fructose 6-phosphate (R00760, EC 2.7.1.4). Catalysed by fructokinase: mak (ACBV55_04880), ACBV55_19905.
- D-Fructose 6-phosphate => D-Fructose 1,6-bisphosphate. ATP + D-Fructose 6-phosphate <=> ADP + D-Fructose 1,6-bisphosphate (R00756, EC 2.7.1.11). Catalysed by 6-phosphofructokinase 1: pfkA (ACBV55_22065); 6-phosphofructokinase 2: pfkB (ACBV55_13220).
- D-Fructose 1,6-bisphosphate => D-Fructose 6-phosphate. D-Fructose 1,6-bisphosphate + H2O <=> D-Fructose 6-phosphate + Orthophosphate (R00762, EC 3.1.3.11). Catalysed by fructose-1,6-bisphosphatase II: glpX (ACBV55_22025); fructose-1,6-bisphosphatase I: fbp (ACBV55_02275).
- D-Fructose 1,6-bisphosphate <=> D-Glyceraldehyde 3-phosphate. D-Fructose 1,6-bisphosphate <=> Glycerone phosphate + D-Glyceraldehyde 3-phosphate (R01068, EC 4.1.2.13). Catalysed by fructose-bisphosphate aldolase, class II: ACBV55_01640, fbaA (ACBV55_18920); fructose-bisphosphate aldolase, class I: fbaB (ACBV55_15295).
- D-Glyceraldehyde 3-phosphate <=> Glycerone phosphate (R01015, EC 5.3.1.1). Catalysed by triosephosphate isomerase (TIM): tpiA (ACBV55_22045).
- D-Fructose 1-phosphate <=> Glycerone phosphate + D-Glyceraldehyde (R02568, EC 4.1.2.13). Catalysed by fructose-bisphosphate aldolase, class II: ACBV55_01640, fbaA; fructose-bisphosphate aldolase, class I: fbaB.
- D-Fructose 1-phosphate => D-Fructose 1,6-bisphosphate. ATP + D-Fructose 1-phosphate <=> ADP + D-Fructose 1,6-bisphosphate (R13203, EC 2.7.1.56). Catalysed by 1-phosphofructokinase: fruK (ACBV55_15535).
- D-Fructose => D-Fructose 1-phosphate. Protein N(pi)-phospho-L-histidine + D-Fructose <=> Protein histidine + D-Fructose 1-phosphate (R03232, EC 2.7.1.202). Catalysed by fructose PTS system EIIBC or EIIC component: fruA (ACBV55_15530).
- D-Mannose => D-Mannose 6-phosphate. Protein N(pi)-phospho-L-histidine + D-Mannose <=> Protein histidine + D-Mannose 6-phosphate (R02630, EC 2.7.1.191). Catalysed by mannose PTS system EIIA component: ACBV55_22715; mannose PTS system EIIAB component: manX (ACBV55_08760); mannose PTS system EIIC component: ACBV55_08755; mannose PTS system EIID component: ACBV55_08750.
- 2-(alpha-D-Mannosyl)-3-phosphoglycerate => 2-O-(alpha-D-Mannosyl)-D-glycerate. 2-(alpha-D-Mannosyl)-3-phosphoglycerate + H2O <=> 2-O-(alpha-D-Mannosyl)-D-glycerate + Orthophosphate (R05790, EC 3.1.3.70). Catalysed by mannosyl-3-phosphoglycerate phosphatase: ACBV55_14710.
- L-Rhamnose <=> L-Rhamnulose (R02437, EC 5.3.1.14). Catalysed by L-rhamnose isomerase: ACBV55_00375.
- L-Rhamnulose => L-Rhamnulose 1-phosphate. ATP + L-Rhamnulose <=> ADP + L-Rhamnulose 1-phosphate (R03014, EC 2.7.1.5). Catalysed by rhamnulokinase: rhaB (ACBV55_00380).
- L-Rhamnulose 1-phosphate => (S)-Lactaldehyde + Glycerone phosphate. L-Rhamnulose 1-phosphate <=> Glycerone phosphate + (S)-Lactaldehyde (R02263, EC 4.1.2.19). Catalysed by rhamnulose-1-phosphate aldolase: rhaD (ACBV55_00370).
- alpha-D-Glucose <=> D-Fructose (R00878, EC 5.3.1.5). Catalysed by xylose isomerase: xylA (ACBV55_21935).
- D-Mannitol 1-phosphate <=> D-Fructose 6-phosphate. D-Mannitol 1-phosphate + NAD+ <=> D-Fructose 6-phosphate + NADH + H+ (R00758, EC 1.1.1.17). Catalysed by mannitol-1-phosphate 5-dehydrogenase: mtlD (ACBV55_22015).
- Mannitol <=> D-Fructose. Mannitol + NAD+ <=> D-Fructose + NADH + H+ (R00868, EC 1.1.1.11). Catalysed by D-arabinitol 4-dehydrogenase: dalD (ACBV55_16105).
- D-Mannitol 1-phosphate <=> Mannitol. D-Mannitol 1-phosphate + H2O <=> Mannitol + Orthophosphate (R02167, EC 3.1.3.22). Catalysed by mannitol-1-/sugar-/sorbitol-6-phosphatase: ACBV55_16040; mannitol-1-/sugar-/sorbitol-6-/2-deoxyglucose-6-phosphatase: hxpB (ACBV55_13240).
- Mannitol => D-Mannitol 1-phosphate. Protein N(pi)-phospho-L-histidine + Mannitol <=> Protein histidine + D-Mannitol 1-phosphate (R02704, EC 2.7.1.197). Catalysed by mannitol PTS system EIICBA or EIICB component: ACBV55_22010.

[Modules complete in this genome]
- GDP-L-Fuc biosynthesis, GDP-Man => GDP-L-Fuc (M01016)
- GDP-Man biosynthesis, Fru-6P => GDP-Man (M01000)
